Organism: Novosphingobium aromaticivorans DSM 12444. Proteins placed by automatic annotation (unreviewed entries).

Member: glucuronate isomerase (EC 5.3.1.12). Genes: uxaC (Saro_3523, A4XEM2)
  aldehydo-D-galacturonate = keto-D-tagaturonate [RHEA:27702]
  D-glucuronate = D-fructuronate [RHEA:13049]

Pathway: pentose and glucuronate interconversion (carbohydrate metabolism) in Novosphingobium aromaticivorans DSM 12444.
